DTDP-L-rhamnose biosynthesis in Rhodospira trueperi

Class: Carbohydrate biosynthesis. Proteins placed by automatic annotation (unreviewed entries).

Member: dTDP-4-dehydrorhamnose 3,5-epimerase (EC 5.1.3.13). Genes: SAMN05421720_105104 (A0A1G7BMW3)
  dTDP-4-dehydro-6-deoxy-alpha-D-glucose = dTDP-4-dehydro-beta-L-rhamnose [RHEA:16969]
Member: dTDP-4-dehydrorhamnose reductase (EC 1.1.1.133). Genes: SAMN05421720_105106 (A0A1G7BQJ7)
  dTDP-beta-L-rhamnose + NADP(+) = dTDP-4-dehydro-beta-L-rhamnose + NADPH + H(+) [RHEA:21796]
